Glycine and Serine Metabolism in Thiocystis violascens DSM 198
Subsystem of EMBL GEMs Thiocystis violascens DSM 198, a genome-scale metabolic model of Thiocystis violascens DSM 198. It holds 7 reactions and 10 genes.
The model file names no subsystems; reactions are grouped by the subsystem or pathway that their identifiers have in BiGG, VMH, KEGG or MetaCyc, so a group may be only a fragment of its pathway.

1. Glycerate kinase, EC 2.7.1.31
   ATP + (R)-Glycerate => D-Glycerate 2-phosphate + ADP + H+  (cytosol)
   Genes: WP_014777540.1

2. Phosphoglycerate dehydrogenase, EC 1.1.1.95
   3-Phospho-D-glycerate + Nicotinamide adenine dinucleotide => 3-Phosphohydroxypyruvate + H+ + Nicotinamide adenine dinucleotide - reduced  (cytosol)
   Genes: WP_014778524.1

3. Phosphoserine transaminase, EC 2.6.1.52
   3-Phosphohydroxypyruvate + L-Glutamate => 2-Oxoglutarate + O-Phospho-L-serine  (cytosol)
   Genes: WP_014777189.1 or WP_014778523.1

4. Phosphoserine phosphatase (L-serine), EC 3.1.3.3
   H2O + O-Phospho-L-serine => Phosphate + L-Serine  (cytosol)
   Genes: WP_014776795.1 or WP_014778889.1 or WP_014779251.1 or WP_014779870.1

5. Glycine hydroxymethyltransferase, reversible, EC 2.1.2.1
   L-Serine + 5,6,7,8-Tetrahydrofolate <=> Glycine + H2O + 5,10-Methylenetetrahydrofolate  (cytosol)
   Genes: WP_014777546.1

6. Glycine C-acetyltransferase, EC 2.3.1.37
   Acetyl-CoA + Glycine <=> L-2-Amino-3-oxobutanoate + Coenzyme A  (cytosol)

7. L-serine deaminase, EC 4.3.1.19
   L-Serine => Ammonium + Pyruvate  (cytosol)
   Genes: WP_014779920.1

Genes: WP_014777546.1, WP_014777540.1, WP_014778524.1, WP_014777189.1, WP_014778523.1, WP_014776795.1, WP_014778889.1, WP_014779251.1, WP_014779870.1, WP_014779920.1